Glycolysis in Gossypium schwendimanii

Class: Carbohydrate degradation. Proteins placed by automatic annotation (unreviewed entries).

Sub-pathway: D-glyceraldehyde 3-phosphate and glycerone phosphate from D-glucose
Step 1 of 4: hexokinase (EC 2.7.1.1). Genes: Goshw_009431 (A0A7J9MSM8), Goshw_008709 (A0A7J9N1S7)
  a D-hexose + ATP = a D-hexose 6-phosphate + ADP + H(+) [RHEA:22740]
  D-fructose + ATP = D-fructose 6-phosphate + ADP + H(+) [RHEA:16125]
Step 2 of 4: glucose-6-phosphate isomerase (EC 5.3.1.9). Genes: pgi (Goshw_005179, A0A7J9M0Y5), pgi (Goshw_010430, A0A7J9MAV7)
  alpha-D-glucose 6-phosphate = beta-D-fructose 6-phosphate [RHEA:11816]
Step 3 of 4: 6-phosphofructokinase (EC 2.7.1.11). Genes: PFK (Goshw_017469, A0A7J9M5G5), Goshw_016063 (A0A7J9N9M4)
  beta-D-fructose 6-phosphate + ATP = beta-D-fructose 1,6-bisphosphate + ADP + H(+) [RHEA:16109]
Step 4 of 4: fructose-bisphosphate aldolase (EC 4.1.2.13). Genes: Goshw_003582 (A0A7J9KPW5), Goshw_029972 (A0A7J9L091), Goshw_018302 (A0A7J9LWV8), Goshw_001758 (A0A7J9M040), Goshw_006857 (A0A7J9M1H9), Goshw_008756 (A0A7J9MRY2), Goshw_001195 (A0A7J9N6H3)
  beta-D-fructose 1,6-bisphosphate = D-glyceraldehyde 3-phosphate + dihydroxyacetone phosphate [RHEA:14729]

Sub-pathway: pyruvate from D-glyceraldehyde 3-phosphate
Step 3 of 5: phosphoglycerate mutase (2,3-diphosphoglycerate-dependent) (EC 5.4.2.11); phosphoglycerate mutase (2,3-diphosphoglycerate-independent) (EC 5.4.2.12). Genes: Goshw_019032 (A0A7J9LAN8), Goshw_018192 (A0A7J9LAW6), Goshw_025108 (A0A7J9MK91)
  (2R)-2-phosphoglycerate = (2R)-3-phosphoglycerate [RHEA:15901]
Step 5 of 5: pyruvate kinase (EC 2.7.1.40). Genes: Goshw_018636 (A0A7J9KM05), Goshw_006022 (A0A7J9KWC6), Goshw_023158 (A0A7J9L5E3), Goshw_029307 (A0A7J9LCU9), Goshw_004944 (A0A7J9LE64), Goshw_001997 (A0A7J9LKW5), Goshw_005299 (A0A7J9LU68), Goshw_026612 (A0A7J9LYE8), Goshw_013363 (A0A7J9MH86), Goshw_000746 (A0A7J9MQV9), Goshw_002757 (A0A7J9MRC4), Goshw_025431 (A0A7J9MVS0), Goshw_024364 (A0A7J9MZU7)
  pyruvate + ATP = phosphoenolpyruvate + ADP + H(+) [RHEA:18157]

Not placed at a step:
Other members. Genes: Goshw_013754 (A0A7J9KL07), Goshw_023204 (A0A7J9KMU6), Goshw_026614 (A0A7J9KZF9), Goshw_013088 (A0A7J9L3T4), Goshw_016742 (A0A7J9LB34), Goshw_019279 (A0A7J9LPD4), Goshw_029291 (A0A7J9LS85), Goshw_007518 (A0A7J9M1U8), Goshw_011012 (A0A7J9MB07), Goshw_012668 (A0A7J9MBQ4), Goshw_013363 (A0A7J9MHT4), Goshw_029048 (A0A7J9MMS5), Goshw_018701 (A0A7J9MUK9), Goshw_021825 (A0A7J9MUP6), Goshw_024191 (A0A7J9N797)
